# Protein translocation > peroxisome > importomer translocation system > receptor monoubiquitination system

Organism: Schrenkiella parvula
Source: MapMan bin assignment (PLAZA 5.0)

Protein translocation > peroxisome > importomer translocation system > receptor monoubiquitination system > ubiquitin conjugating component Pex4 (1):
- Sp2g21860

Protein translocation > peroxisome > importomer translocation system > receptor monoubiquitination system > ubiquitin ligase component Pex12 (1):
Sp3g03310

Protein translocation > peroxisome > importomer translocation system > receptor monoubiquitination system > membrane anchor component Pex22 (1):
Sp3g19830

Identifier: 23.4.1.3
Parent bin: Protein translocation > peroxisome > importomer translocation system
Child terms with annotated genes: Protein translocation > peroxisome > importomer translocation system > receptor monoubiquitination system > ubiquitin conjugating component Pex4 (1); Protein translocation > peroxisome > importomer translocation system > receptor monoubiquitination system > ubiquitin ligase component Pex12 (1); Protein translocation > peroxisome > importomer translocation system > receptor monoubiquitination system > membrane anchor component Pex22 (1)
